Organism: Advenella kashmirensis WT001. Proteins placed by automatic annotation (unreviewed entries).

Sub-pathway: formate from formaldehyde (glutathione route)
Step 1 of 3: S-(hydroxymethyl)glutathione synthase (EC 4.4.1.22). Genes: gfa (TKWG_16070, I3UDU5)
  S-(hydroxymethyl)glutathione = glutathione + formaldehyde [RHEA:22488]

Pathway: formaldehyde degradation (one-carbon metabolism) in Advenella kashmirensis WT001.
